RNA processing > organelle machinery > pre-mRNA splicing > plastidial RNA splicing > group-II intron splicing > CRS2-CAF splicing factor complexes > component CRS2
Ananas comosus, MapMan bin assignment (PLAZA 5.0)

Identifier: 16.11.4.1.1.9.1
Parent bin: RNA processing > organelle machinery > pre-mRNA splicing > plastidial RNA splicing > group-II intron splicing > CRS2-CAF splicing factor complexes

Genes assigned to this bin (1):
- LOC109710279 (chloroplastic group IIB intron splicing facilitator CRS2, chloroplastic)
